MapMan bin: Chromatin organisation > post-translational histone modification > histone lysine methylation > JmjC group histone demethylase activities
Species: Beta vulgaris
Database: MapMan bin assignment (PLAZA 5.0)
Identifier: 12.3.3.8
Parent bin: Chromatin organisation > post-translational histone modification > histone lysine methylation
Child terms with annotated genes: Chromatin organisation > post-translational histone modification > histone lysine methylation > JmjC group histone demethylase activities > histone demethylase (KDM3) (8); Chromatin organisation > post-translational histone modification > histone lysine methylation > JmjC group histone demethylase activities > histone demethylase (KDM5) (1); Chromatin organisation > post-translational histone modification > histone lysine methylation > JmjC group histone demethylase activities > histone demethylase (JMJD6) (2); Chromatin organisation > post-translational histone modification > histone lysine methylation > JmjC group histone demethylase activities > histone demethylase (PKDM7) (2); Chromatin organisation > post-translational histone modification > histone lysine methylation > JmjC group histone demethylase activities > histone demethylase (PKDM8) (1); Chromatin organisation > post-translational histone modification > histone lysine methylation > JmjC group histone demethylase activities > histone demethylase (PKDM9) (2); Chromatin organisation > post-translational histone modification > histone lysine methylation > JmjC group histone demethylase activities > histone demethylase (PKDM11) (1); Chromatin organisation > post-translational histone modification > histone lysine methylation > JmjC group histone demethylase activities > histone demethylase (PKDM12) (1)

Chromatin organisation > post-translational histone modification > histone lysine methylation > JmjC group histone demethylase activities > histone demethylase (KDM3) (8):
EL10Ac9g22965, EL10Ac9g22964, EL10Ac8g20551, EL10Ac9g22966, EL10Ac5g10937, EL10Ac8g20117, EL10Ac3g05282, EL10Ac4g09391

Chromatin organisation > post-translational histone modification > histone lysine methylation > JmjC group histone demethylase activities > histone demethylase (KDM5) (1):
EL10Ac5g13077

Chromatin organisation > post-translational histone modification > histone lysine methylation > JmjC group histone demethylase activities > histone demethylase (JMJD6) (2):
EL10Ac1g01165, EL10Ac5g11804

Chromatin organisation > post-translational histone modification > histone lysine methylation > JmjC group histone demethylase activities > histone demethylase (PKDM7) (2):
EL10Ac4g09004, EL10As5g23485

Chromatin organisation > post-translational histone modification > histone lysine methylation > JmjC group histone demethylase activities > histone demethylase (PKDM8) (1):
EL10Ac5g12022

Chromatin organisation > post-translational histone modification > histone lysine methylation > JmjC group histone demethylase activities > histone demethylase (PKDM9) (2):
EL10Ac7g18056, EL10Ac6g14200

Chromatin organisation > post-translational histone modification > histone lysine methylation > JmjC group histone demethylase activities > histone demethylase (PKDM11) (1):
EL10Ac5g10701

Chromatin organisation > post-translational histone modification > histone lysine methylation > JmjC group histone demethylase activities > histone demethylase (PKDM12) (1):
EL10Ac4g10313
